L-lysine biosynthesis via AAA pathway in Dictyobacter alpinus

Class: Amino-acid biosynthesis. Proteins placed by automatic annotation (unreviewed entries).

Sub-pathway: L-lysine from L-alpha-aminoadipate (Thermus route)
Step 2 of 5: [amino-group carrier protein]-L-2-aminoadipate 6-kinase (EC 2.7.2.17). Genes: lysZ (KDA_28890, A0A402B7R9)
  [amino-group carrier protein]-C-terminal-N-(1,4-dicarboxybutan-1-yl)-L-glutamine + ATP = [amino-group carrier protein]-C-terminal-N-(1-carboxy-5-phosphooxy-5-oxopentan-1-yl)-L-glutamine + ADP [RHEA:41944]
Step 3 of 5: [amino-group carrier protein]-6-phospho-L-2-aminoadipate reductase (EC 1.2.1.103). Genes: argC_2 (KDA_28880, A0A402B7S2)
  [amino-group carrier protein]-C-terminal-N-(1-carboxy-5-oxopentan-1-yl)-L-glutamine + phosphate + NADP(+) = [amino-group carrier protein]-C-terminal-N-(1-carboxy-5-phosphooxy-5-oxopentan-1-yl)-L-glutamine + NADPH + H(+) [RHEA:41948]
Step 5 of 5: [amino group carrier protein]-lysine hydrolase (EC 3.5.1.130); [amino group carrier protein]-gamma-(L-lysyl)-L-glutamate aminotransferase (EC 2.6.1.118). Genes: lysK (KDA_28900, A0A402B7S6)
  [amino-group carrier protein]-C-terminal-gamma-(L-lysyl)-L-glutamate + H2O = [amino-group carrier protein]-C-terminal-L-glutamate + L-lysine [RHEA:48684]
  [amino-group carrier protein]-C-terminal-gamma-(L-lysyl)-L-glutamate + 2-oxoglutarate = [amino-group carrier protein]-C-terminal-N-(1-carboxy-5-oxopentan-1-yl)-L-glutamine + L-glutamate [RHEA:41952]
